A KEGG organism pathway
Organism: Gordonia bronchialis (Prokaryotes > Bacteria > Actinomycetota > Gordonia)
Genes are placed on KEGG's reference pathway by orthology. The organism may not use every step.

[Reactions]
* trans-Cinnamate => cis-3-(3-Carboxyethenyl)-3,5-cyclohexadiene-1,2-diol. trans-Cinnamate + Oxygen + NADH + H+ <=> cis-3-(3-Carboxyethenyl)-3,5-cyclohexadiene-1,2-diol + NAD+ (R06783, EC 1.14.12.19). Catalysed by 3-phenylpropionate/trans-cinnamate dioxygenase ferredoxin reductase component: Gbro_4611.
* 2-Hydroxy-2,4-pentadienoate => 4-Hydroxy-2-oxopentanoate. 2-Hydroxy-2,4-pentadienoate + H2O <=> 4-Hydroxy-2-oxopentanoate (R02601, EC 4.2.1.80). Catalysed by 2-keto-4-pentenoate hydratase: Gbro_0224, Gbro_0909.
* 4-Hydroxy-2-oxopentanoate => Acetaldehyde. Acetaldehyde + Pyruvate <=> 4-Hydroxy-2-oxopentanoate (R00750, EC 4.1.3.39). Catalysed by 4-hydroxy 2-oxovalerate aldolase: Gbro_0238, Gbro_0911.
* Acetaldehyde <=> Acetyl-CoA. Acetaldehyde + CoA + NAD+ <=> Acetyl-CoA + NADH + H+ (R00228, EC 1.2.1.10). Catalysed by acetaldehyde dehydrogenase: Gbro_0239, Gbro_0910.
* 2-(1,2-Epoxy-1,2-dihydrophenyl)acetyl-CoA <=> 2-Oxepin-2(3H)-ylideneacetyl-CoA (R09837, EC 5.3.3.18). Catalysed by 2-(1,2-epoxy-1,2-dihydrophenyl)acetyl-CoA isomerase: Gbro_3203.
* 3-Oxo-5,6-dehydrosuberyl-CoA => 5-Carboxy-2-pentenoyl-CoA. 3-Oxo-5,6-dehydrosuberyl-CoA + CoA <=> 5-Carboxy-2-pentenoyl-CoA + Acetyl-CoA (R09839, EC 2.3.1.223). Catalysed by 2-(1,2-epoxy-1,2-dihydrophenyl)acetyl-CoA isomerase: Gbro_3203.
* 5-Carboxy-2-pentenoyl-CoA => (3S)-3-Hydroxyadipyl-CoA. 5-Carboxy-2-pentenoyl-CoA + H2O <=> (3S)-3-Hydroxyadipyl-CoA (R06942, EC 4.2.1.17). Catalysed by enoyl-CoA hydratase: Gbro_0908, Gbro_3271, Gbro_4172.
* (3S)-3-Hydroxyadipyl-CoA => 3-Oxoadipyl-CoA. (3S)-3-Hydroxyadipyl-CoA + NAD+ <=> 3-Oxoadipyl-CoA + NADH + H+ (R06941, EC 1.1.1.157). Catalysed by 3-hydroxybutyryl-CoA dehydrogenase: Gbro_0764, Gbro_4129.
* Phenylpropanoate => cis-3-(Carboxy-ethyl)-3,5-cyclo-hexadiene-1,2-diol. Phenylpropanoate + Oxygen + NADH + H+ <=> cis-3-(Carboxy-ethyl)-3,5-cyclo-hexadiene-1,2-diol + NAD+ (R06782, EC 1.14.12.19). Catalysed by 3-phenylpropionate/trans-cinnamate dioxygenase ferredoxin reductase component: Gbro_4611.
* Phenylpyruvate <=> L-Phenylalanine. L-Phenylalanine + 2-Oxoglutarate <=> Phenylpyruvate + L-Glutamate (R00694, EC 2.6.1.9). Catalysed by histidinol-phosphate aminotransferase: Gbro_0302, Gbro_1329, Gbro_2959, Gbro_3097.
* Phenylacetaldehyde <=> Phenylacetic acid. Phenylacetaldehyde + NAD+ + H2O <=> Phenylacetic acid + NADH + H+ (R02536, EC 1.2.1.39). Catalysed by phenylacetaldehyde dehydrogenase: Gbro_3822.
* 2-Phenylacetamide => Phenylacetic acid. 2-Phenylacetamide + H2O <=> Phenylacetic acid + Ammonia (R02540, EC 3.5.1.4). Catalysed by amidase: Gbro_0692, Gbro_1942, Gbro_4559.
* L-Phenylalanine => 2-Phenylacetamide. L-Phenylalanine + Oxygen <=> 2-Phenylacetamide + CO2 (R00698, EC 1.11.1.21). Catalysed by catalase-peroxidase: Gbro_2715.
* Phenethylamine <=> Phenylacetaldehyde. Phenethylamine + Oxygen + H2O <=> Phenylacetaldehyde + Ammonia + Hydrogen peroxide (R02613, EC 1.4.3.4). Catalysed by monoamine oxidase: Gbro_2005.

The pathway described above: Phenylalanine metabolism - Gordonia bronchialis
KEGG pathway gbr00360
Class: Metabolism > Amino acid metabolism
